Organism: Afipia carboxidovorans OM5. Proteins placed by automatic annotation (unreviewed entries).

Sub-pathway: L-valine from pyruvate
Step 1 of 4: acetolactate synthase (EC 2.2.1.6). Genes: ilvI (OCA5_c26840, B6JB81), ilvH (OCA5_c26830, B6JB82)
  2 pyruvate + H(+) = (2S)-2-acetolactate + CO2 [RHEA:25249]
Step 3 of 4: dihydroxy-acid dehydratase (EC 4.2.1.9). Genes: ilvD2 (OCA5_c17540, B6JFQ7)
  (2R)-2,3-dihydroxy-3-methylbutanoate = 3-methyl-2-oxobutanoate + H2O [RHEA:24809]
  (2R,3R)-2,3-dihydroxy-3-methylpentanoate = (S)-3-methyl-2-oxopentanoate + H2O [RHEA:27694]
Step 3 of 4: dihydroxy-acid dehydratase (EC 4.2.1.9). Genes: ilvD1 (OCA5_c00710, B6JCM8)
  (2R,3R)-2,3-dihydroxy-3-methylpentanoate = (S)-3-methyl-2-oxopentanoate + H2O [RHEA:27694]
  (2R)-2,3-dihydroxy-3-methylbutanoate = 3-methyl-2-oxobutanoate + H2O [RHEA:24809]
Step 4 of 4: branched-chain-amino-acid transaminase (EC 2.6.1.42). Genes: ilvE (OCA5_c09060, B6JIR5)
  L-valine + 2-oxoglutarate = 3-methyl-2-oxobutanoate + L-glutamate [RHEA:24813]
  L-leucine + 2-oxoglutarate = 4-methyl-2-oxopentanoate + L-glutamate [RHEA:18321]
  L-isoleucine + 2-oxoglutarate = (S)-3-methyl-2-oxopentanoate + L-glutamate [RHEA:24801]

Pathway: L-valine biosynthesis (amino-acid biosynthesis) in Afipia carboxidovorans OM5.
